Organism: Brasilonema sennae CENA114. Proteins placed by automatic annotation (unreviewed entries).

Member: apolipoprotein N-acyltransferase (EC 2.3.1.269). Genes: lnt (DP114_12025, A0A856MBI3)
  N-terminal S-1,2-diacyl-sn-glyceryl-L-cysteinyl-[lipoprotein] + a glycerophospholipid = N-acyl-S-1,2-diacyl-sn-glyceryl-L-cysteinyl-[lipoprotein] + a 2-acyl-sn-glycero-3-phospholipid + H(+) [RHEA:48228]

Pathway: lipoprotein biosynthesis (N-acyl transfer) (protein modification) in Brasilonema sennae CENA114.
